Pathway: Sulfur metabolism - Snodgrassella alvi
KEGG pathway salv00920
Organism: Snodgrassella alvi (Prokaryotes > Bacteria > Betaproteobacteria > Snodgrassella)
The steps and any description are KEGG's general ones. This genome's genes are matched to them by orthology.
Only part of this genome's gene assignments is listed here.
Class: Metabolism > Energy metabolism

Sulfur is an essential element for life and the metabolism of organic sulfur compounds plays an important role in the global sulfur cycle. Sulfur occurs in various oxidation states ranging from +6 in sulfate to -2 in sulfide (H2S). Sulfate reduction can occur in both an energy consuming assimilatory pathway and an energy producing dissimilatory pathway. The assimilatory pathway, which is found in a wide range of organisms, produces reduced sulfur compounds for the biosynthesis of S-containing amino acids and does not lead to direct excretion of sulfide. In the dissimilatory pathway, which is restricted to obligatory anaerobic bacterial and archaeal lineages, sulfate (or sulfur) is the terminal electron acceptor of the respiratory chain producing large quantities of inorganic sulfide. Both pathways start from the activation of sulfate by reaction with ATP to form adenylyl sulfate (APS). In the assimilatory pathway APS is converted to 3'-phosphoadenylyl sulfate (PAPS) and then reduced to sulfite, and sulfite is further reduced to sulfide by the assimilatory sulfite reductase. In the dissimilatory pathway APS is directly reduced to sulfite, and sulfite is further reduced to sulfide by the dissimilatory sulfite reductase. The capacity for oxidation of sulfur is quite widespread among bacteria and archaea, comprising phototrophs and chemolithoautotrophs. The SOX (sulfur-oxidation) system is a well-known sulfur oxidation pathway and is found in both photosynthetic and non-photosynthetic sulfur-oxidizing bacteria. Green sulfur bacteria and purple sulfur bacteria carry out anoxygenic photosynthesis with reduced sulfur compounds such as sulfide and elemental sulfur, as well as thiosulfate (in some species with the SOX system), as the electron donor for photoautotrophic growth. In some chemolithoautotrophic sulfur oxidizers (such as Thiobacillus denitrificans), it has been suggested that dissimilatory sulfur reduction enzymes operate in the reverse direction, forming a sulfur oxidation pathway from sulfite to APS and then to sulfate.

## Cysteine biosynthesis, serine => cysteine (module M00021, complete in this genome)
1) L-Serine => O-Acetyl-L-serine. L-Serine + Acetyl-CoA <=> O-Acetyl-L-serine + CoA (R00586, EC 2.3.1.30). Catalysed by serine O-acetyltransferase: SALWKB2_1622, SALWKB2_1769.
2) O-Acetyl-L-serine + Hydrogen sulfide => L-Cysteine. O-Acetyl-L-serine + Hydrogen sulfide <=> L-Cysteine + Acetate (R00897, EC 2.5.1.47). Catalysed by cysteine synthase: SALWKB2_1275.

## Assimilatory sulfate reduction, sulfate => H2S (module M00176, partly present)
1) Sulfate <=> Adenylyl sulfate. ATP + Sulfate <=> Diphosphate + Adenylyl sulfate (R00529, EC 2.7.7.4). Catalysed by sulfate adenylyltransferase subunit 1: SALWKB2_2221; sulfate adenylyltransferase subunit 2: SALWKB2_2223.
2) Adenylyl sulfate => 3'-Phosphoadenylyl sulfate. Reaction R00509.
3) 3'-Phosphoadenylyl sulfate => Sulfite. Thioredoxin + 3'-Phosphoadenylyl sulfate <=> Thioredoxin disulfide + Sulfite + Adenosine 3',5'-bisphosphate (R02021, EC 1.8.4.8). Catalysed by phosphoadenosine phosphosulfate reductase: SALWKB2_2224.
4) Sulfite <=> Hydrogen sulfide. Hydrogen sulfide + 3 NADP+ + 3 H2O <=> Sulfite + 3 NADPH + 3 H+ (R00858, EC 1.8.1.2). Catalysed by sulfite reductase (NADPH) flavoprotein alpha-component: SALWKB2_2217; sulfite reductase (NADPH) hemoprotein beta-component: SALWKB2_0017.

## Further reactions
- L-Homoserine => O-Succinyl-L-homoserine. Succinyl-CoA + L-Homoserine <=> CoA + O-Succinyl-L-homoserine (R01777, EC 2.3.1.46). Catalysed by homoserine O-acetyltransferase/O-succinyltransferase: SALWKB2_1303.

## Other genes on the map
- SALWKB2_0203: Sulfate and thiosulfate import ATP-binding protein CysA [K02045; EC 7.3.2.3]
- SALWKB2_0201: Sulfate transport system permease protein CysT [K02046]
- SALWKB2_0202: Sulfate transport system permease protein CysW [K02047]
- SALWKB2_0018: Sulfate and thiosulfate binding protein CysP [K23163]

## Modules complete in this genome
- Cysteine biosynthesis, serine => cysteine (M00021)
